# Thiamine metabolism - Conchiformibius kuhniae
KEGG pathway ckh00730
Organism: Conchiformibius kuhniae (Prokaryotes > Bacteria > Betaproteobacteria > Conchiformibius)
Projected from a reference pathway through KEGG orthologs, so not all of it need apply to this organism.
Class: Metabolism > Metabolism of cofactors and vitamins

Thiamine salvage pathway, HMP/HET => TMP (module M00899, partly present)
1. 5-(2-Hydroxyethyl)-4-methylthiazole => 4-Methyl-5-(2-phosphooxyethyl)thiazole. Reaction R04448. No gene is listed for this step.
2. New starting compound: 4-Amino-5-hydroxymethyl-2-methylpyrimidine => 4-Amino-2-methyl-5-(phosphooxymethyl)pyrimidine. ATP + 4-Amino-5-hydroxymethyl-2-methylpyrimidine <=> ADP + 4-Amino-2-methyl-5-(phosphooxymethyl)pyrimidine (R03471, EC 2.7.1.49). Catalysed by hydroxymethylpyrimidine/phosphomethylpyrimidine kinase: thiD (LVJ77_00725).
3. 4-Amino-2-methyl-5-(phosphooxymethyl)pyrimidine => 4-Amino-5-hydroxymethyl-2-methylpyrimidine diphosphate. ATP + 4-Amino-2-methyl-5-(phosphooxymethyl)pyrimidine <=> ADP + 4-Amino-5-hydroxymethyl-2-methylpyrimidine diphosphate (R04509, EC 2.7.4.7). Catalysed by hydroxymethylpyrimidine/phosphomethylpyrimidine kinase: thiD.
4. 4-Amino-5-hydroxymethyl-2-methylpyrimidine diphosphate + 4-Methyl-5-(2-phosphooxyethyl)thiazole => Thiamin monophosphate. 4-Amino-5-hydroxymethyl-2-methylpyrimidine diphosphate + 4-Methyl-5-(2-phosphooxyethyl)thiazole <=> Diphosphate + Thiamin monophosphate (R03223, EC 2.5.1.3). Catalysed by thiamine-phosphate pyrophosphorylase: thiE (LVJ77_00730).

Further reactions
- 1-Deoxy-D-xylulose 5-phosphate + Iminoglycine + Thiocarboxy-[sulfur-carrier protein] => 2-[(2R,5Z)-2-Carboxy-4-methylthiazol-5(2H)-ylidene]ethyl phosphate. 1-Deoxy-D-xylulose 5-phosphate + Iminoglycine + Thiocarboxy-[sulfur-carrier protein] <=> 2-[(2R,5Z)-2-Carboxy-4-methylthiazol-5(2H)-ylidene]ethyl phosphate + Sulfur-carrier protein + 2 H2O (R10247, EC 2.8.1.10). Catalysed by thiazole synthase: LVJ77_05765.
- Glycine => Iminoglycine. Glycine + Oxygen <=> Iminoglycine + Hydrogen peroxide (R07463, EC 1.4.3.19). Catalysed by glycine oxidase: LVJ77_05775.
- Thiamine => Thiamin diphosphate. ATP + Thiamine <=> AMP + Thiamin diphosphate (R00619, EC 2.7.6.2). Catalysed by thiamine pyrophosphokinase: LVJ77_09605.
- Thiamin diphosphate => Thiamin triphosphate. Thiamin diphosphate + ADP <=> Thiamin triphosphate + AMP (R11319, EC 2.7.4.3). Catalysed by adenylate kinase: adk (LVJ77_00400).
